IGHV3-21
Organism: Homo sapiens
Evidence: text mining, prediction, high-throughput screens or automatic expansion of pathway diagrams; not curated as such by hand
Identifier: A0A0B4J1V1
Protein name: Immunoglobulin heavy variable 3-21

Text-mined or predicted regulation:
- Transcription factors without a cited paper, each regulates transcription of IGHV3-21: EGR1, TAL1, TFAP2C [PAZAR, DoRothEA confidence D]

Intercellular roles and location: cell surface, ecm, extracellular, plasma membrane, secreted